L-leucine biosynthesis in Desulfuribacillus alkaliarsenatis

Class: Amino-acid biosynthesis. Proteins placed by automatic annotation (unreviewed entries).

Sub-pathway: L-leucine from 3-methyl-2-oxobutanoate
Step 1 of 4: 2-isopropylmalate synthase (EC 2.3.3.13). Genes: leuA (BHF68_12485, A0A1E5FYK0)
  3-methyl-2-oxobutanoate + acetyl-CoA + H2O = (2S)-2-isopropylmalate + CoA + H(+) [RHEA:21524]
Step 2 of 4: 3-isopropylmalate dehydratase (EC 4.2.1.33). Genes: leuC (BHF68_12490, A0A1E5FYK5), leuD (BHF68_12495, A0A1E5FYK7)
  (2R,3S)-3-isopropylmalate = (2S)-2-isopropylmalate [RHEA:32287]
Step 3 of 4: 3-isopropylmalate dehydrogenase (EC 1.1.1.85). Genes: leuB (BHF68_12500, A0A1E5FZJ0)
  (2R,3S)-3-isopropylmalate + NAD(+) = 4-methyl-2-oxopentanoate + CO2 + NADH [RHEA:32271]
Step 4 of 4: branched-chain-amino-acid transaminase (EC 2.6.1.42). Genes: ilvE (BHF68_12460, A0A1E5FYM8)
  L-leucine + 2-oxoglutarate = 4-methyl-2-oxopentanoate + L-glutamate [RHEA:18321]
  L-valine + 2-oxoglutarate = 3-methyl-2-oxobutanoate + L-glutamate [RHEA:24813]
  L-isoleucine + 2-oxoglutarate = (S)-3-methyl-2-oxopentanoate + L-glutamate [RHEA:24801]
